Organism: Deinococcus peraridilitoris DSM 19664. Proteins placed by automatic annotation (unreviewed entries).

Sub-pathway: AMP from IMP
Step 1 of 2: adenylosuccinate synthase (EC 6.3.4.4). Genes: purA (Deipe_0834, K9ZXL4)
  IMP + L-aspartate + GTP = N(6)-(1,2-dicarboxyethyl)-AMP + GDP + phosphate + 2 H(+) [RHEA:15753]
Step 2 of 2: adenylosuccinate lyase (EC 4.3.2.2). Genes: Deipe_2845 (L0A336)
  N(6)-(1,2-dicarboxyethyl)-AMP = fumarate + AMP [RHEA:16853]
  (2S)-2-[5-amino-1-(5-phospho-beta-D-ribosyl)imidazole-4-carboxamido]succinate = 5-amino-1-(5-phospho-beta-D-ribosyl)imidazole-4-carboxamide + fumarate [RHEA:23920]

Pathway: AMP biosynthesis via de novo pathway (purine metabolism) in Deinococcus peraridilitoris DSM 19664.
